# Apoptosis - fly - Crocuta crocuta (spotted hyena)
KEGG pathway ccru04214
Organism: Crocuta crocuta (spotted hyena) (Eukaryotes > Animals > Mammals > Carnivora)
Derived from the reference map by orthology, which does not show that the pathway is active here.
Only part of this genome's gene assignments is listed here.
Class: Cellular Processes > Cell growth and death

Apoptosis, or programmed cell death, is a critical factor in homeostasis in all multicellular organisms, playing a crucial role in removing excess unwanted cells without stimulation of an immune response. Caspases are the central components of the apoptotic response. In Drosophila, Dark promotes activation of the initiator caspase Dronc. Drosophila inhibitor of apoptosis protein 1 (DIAP1) inhibits Dronc and the effector caspases Drice and Dcp-1. RHG family proteins such as Rpr, Hid, Grim, Sickle, and Jafrac-2 promote cell death, in part by disrupting DIAP1's ability to inhibit caspase activity. Proapoptotic proteins such as caspases and RHG proteins are regulated through multiple pathways. The Drosophila steroid hormone ecdysone mediates cell death by controling the up-regulation of a number of proapoptotic genes. Cytotoxic stress such as DNA damage can activate P53, which in turn induces the expression of RHG genes. Eiger can initiate cell death through an IAP-sensitive cell death pathway via JNK signaling. Hid, a member of the RHG family, is negatively regulated by the epidermal growth factor (EGF) receptor-dependent survival signaling and positively regulated by the tumor suppressors Hippo, Salvador, and Warts.

## Interactions and regulation (reference wiring, genes placed by orthology)
- Key: -> activation, -| inhibition, => induced expression, =| repressed expression, --- binding, -+- dissociation, ..> indirect effect, -/- lost interaction, ... state change.
- ELF2/ELF1/ELF4 => CASP7
- PRDX2/PRDX4 -| XIAP
- XIAP -| CASP7; TRAF4
- CASP7 -| EIF5; PARP1
- TRAF4 -> MAP3K5
- MAP3K5 -> MAPK9/MAPK8/MAPK10 (indirect effect)
- MAPK9/MAPK8/MAPK10 -> JUN (phosphorylation)
- EIF2AK3 -> ATF4
- ATF4 -| XIAP (repression)
- HTRA2 -| XIAP
- CASP8 -> CASP7
- EGFR -> KRAS
- KRAS -> BRAF
- BRAF -> MAPK1/MAPK3
- the complex of SAV1 + LATS2/LATS1 -| XIAP (repression)
- ATM -> TP63
- ATR -> TP63
- TRAF6 -> the complex of TAB2 + MAP3K7
- MAP3K7 -> MAP2K7 (phosphorylation)
- MAP2K7 -> MAPK9/MAPK8/MAPK10 (phosphorylation)

## Genes
- APAF1 (144238436): apoptotic protease-activating factor [K02084]
- TRAF6 (144242511): TNF receptor-associated factor 6 [K03175; EC 2.3.2.27]
- EIF5 (144241830): translation initiation factor 5 [K03262]
- PRDX2 (144234556): peroxiredoxin 2/4 [K03386; EC 1.11.1.24]
- PRDX4 (144239148): peroxiredoxin 2/4 [K03386; EC 1.11.1.24]
- EGFR (144232991): epidermal growth factor receptor [K04361; EC 2.7.10.1]
- BRAF (144245731): B-Raf proto-oncogene serine/threonine-protein kinase [K04365; EC 2.7.11.1]
- MAPK1 (144216498): mitogen-activated protein kinase 1/3 [K04371; EC 2.7.11.24]
- MAPK3 (144228564): mitogen-activated protein kinase 1/3 [K04371; EC 2.7.11.24]
- ATF4 (144226517): cyclic AMP-dependent transcription factor ATF-4 [K04374]
- CASP7 (144244286): caspase 7 [K04397; EC 3.4.22.60]
- CASP8 (144217868): caspase 8 [K04398; EC 3.4.22.61]
- TAB2 (144241456): TAK1-binding protein 2 [K04404]
- MAP3K5 (144241554): mitogen-activated protein kinase kinase kinase 5 [K04426; EC 2.7.11.25]
- MAP3K7 (144220112): mitogen-activated protein kinase kinase kinase 7 [K04427; EC 2.7.11.25]
- MAP2K7 (144216387): mitogen-activated protein kinase kinase 7 [K04431; EC 2.7.12.2]
- MAPK9 (144216810): mitogen-activated protein kinase 8/9/10 (c-Jun N-terminal kinase) [K04440; EC 2.7.11.24]
- MAPK8 (144217028): mitogen-activated protein kinase 8/9/10 (c-Jun N-terminal kinase) [K04440; EC 2.7.11.24]
- MAPK10 (144232328): mitogen-activated protein kinase 8/9/10 (c-Jun N-terminal kinase) [K04440; EC 2.7.11.24]
- JUN (144234782): transcription factor AP-1 [K04448]
- XIAP (144231069): E3 ubiquitin-protein ligase XIAP [K04725; EC 2.3.2.27]
- AIFM1 (144233316): apoptosis-inducing factor 1 [K04727; EC 1.-.-.-]
- ATM (144242478): serine-protein kinase ATM [K04728; EC 2.7.11.1]
- MFN2 (144231370): mitofusin 2 [K06030; EC 3.6.5.-]
- ATR (144225504): serine/threonine-protein kinase ATR [K06640; EC 2.7.11.1]
- KRAS (144240285): GTPase KRas [K07827]
- RHOT1 (144219587): mitochondrial Rho GTPase 1 [K07870; EC 3.6.5.-]
- HTRA2 (144233392): HtrA serine peptidase 2 [K08669; EC 3.4.21.108]
- LATS2 (144216160): serine/threonine-protein kinase LATS1/2 [K08791; EC 2.7.11.1]
- LATS1 (144241416): serine/threonine-protein kinase LATS1/2 [K08791; EC 2.7.11.1]
- EIF2AK3 (144233677): eukaryotic translation initiation factor 2-alpha kinase 3 [K08860; EC 2.7.11.1]
- ELF2 (144224864): E74-like factor 1/2/4 [K09428]
- ELF1 (144232840): E74-like factor 1/2/4 [K09428]
- ELF4 (144233305): E74-like factor 1/2/4 [K09428]
- TRAF4 (144219695): TNF receptor-associated factor 4 [K09848]
- TP63 (144223597): tumor protein p63 [K10149]
- BIRC6 (144238873): baculoviral IAP repeat-containing protein 6 (apollon) [K10586; EC 2.3.2.23]
- SAV1 (144229263): scaffold protein salvador [K16686]
- DNM1L (144240226): dynamin 1-like protein [K17065; EC 3.6.5.5]
- PARP1 (144244580): poly [ADP-ribose] polymerase 1 [K24070; EC 2.4.2.30]
